# Motor proteins - Talaromyces rugulosus
KEGG pathway trg04814
Organism: Talaromyces rugulosus (Eukaryotes > Fungi > Ascomycetes > Eurotiomycetes)
The steps and any description are KEGG's general ones. This genome's genes are matched to them by orthology.
Class: Cellular Processes > Cell motility

[Genes]
- TRUGW13939_05642: uncharacterized protein [K10413]
- TRUGW13939_01128: uncharacterized protein [K10415]
- TRUGW13939_10711: uncharacterized protein [K10416]
- TRUGW13939_05292: uncharacterized protein [K04648]
- TRUGW13939_03823: uncharacterized protein [K10426]
- TRUGW13939_04301: uncharacterized protein [K10427]
- TRUGW13939_10780: uncharacterized protein [K16575]
- TRUGW13939_00354: uncharacterized protein [K10365]
- TRUGW13939_11490: uncharacterized protein [K16536]
- TRUGW13939_07876: uncharacterized protein [K07374]
- TRUGW13939_02399: uncharacterized protein [K07374]
- TRUGW13939_11697: uncharacterized protein [K10396; EC 5.6.1.3]
- TRUGW13939_02341: uncharacterized protein [K10392]
- TRUGW13939_11732: uncharacterized protein [K10398]
- TRUGW13939_09665: uncharacterized protein [K11498]
- TRUGW13939_00633: uncharacterized protein [K10401]
- TRUGW13939_11667: uncharacterized protein [K10393]
- TRUGW13939_11820: uncharacterized protein [K10405; EC 5.6.1.4]
- TRUGW13939_02297: uncharacterized protein [K10356]
- TRUGW13939_07959: uncharacterized protein [K10357]
- TRUGW13939_10731: uncharacterized protein [K10352]
- TRUGW13939_07164: actin [K10355]
- TRUGW13939_09614: uncharacterized protein [K17945]
